A KEGG organism pathway
Organism: Pseudomonas phenolilytica (Prokaryotes > Bacteria > other Gammaproteobacteria > Pseudomonas)
Derived from the reference map by orthology, which does not show that the pathway is active here.

## Genes
HU825_11540: polysaccharide pyruvyl transferase family protein [K16710]
HU825_11560: undecaprenyl-phosphate glucose phosphotransferase [K20997]
HU825_06400: glycosyltransferase family 2 protein [K11936; EC 2.4.1.-]
cysE (HU825_11190): serine O-acetyltransferase [K00640; EC 2.3.1.30]

This pathway is Exopolysaccharide biosynthesis - Pseudomonas phenolilytica.
KEGG pathway pphn00543
Class: Metabolism > Glycan biosynthesis and metabolism

Extracellular polysaccharides or exopolysaccharides (EPS) are diverse macromolecules synthesized by microorganisms and secreted into the surrounding environment. Major parts of biofilms for bacterial communities are formed by exopolysaccharides, such as colonic acid, alginate, Psl polysaccharide, poly-N-acetyl-glucosamine and vibrio polysaccharide. Other examples of EPSs include amylovoran and stewartan in plant-pathogenic bacteria, as well as industrially used xanthan.
